Pentose phosphate pathway in Dehalobacter CF

Genome GCF_000305815.1 (Clostridia); 3 of 8 orthologous groups present.

- Rpe, Ribulose-5-phosphate 3-epimerase (COG0036; EC 5.1.3.1): DCF50_RS10780 (WP_015044217.1, 235 aa)
  D-ribulose 5-phosphate = D-xylulose 5-phosphate
- RpiB, Ribose 5-phosphate isomerase B (COG0698; EC 5.3.1.6): DCF50_RS14250 (WP_015044923.1, 147 aa)
  aldehydo-D-ribose 5-phosphate = D-ribulose 5-phosphate
- TalB, Transaldolase (COG0176; EC 2.2.1.2): DCF50_RS14295 (WP_015044932.1, 213 aa)
  D-sedoheptulose 7-phosphate + D-glyceraldehyde 3-phosphate = D-erythrose 4-phosphate + beta-D-fructose 6-phosphate
Not found in this genome: Zwf (COG0364), Pgl (COG0363), Gnd (COG0362), RpiA (COG0120), TktA (COG0021)
